# Nitrotoluene degradation - Streptomyces roseirectus
KEGG pathway sroi00633
Organism: Streptomyces roseirectus (Prokaryotes > Bacteria > Actinomycetota > Streptomyces)
Derived from the reference map by orthology, which does not show that the pathway is active here.
Class: Metabolism > Xenobiotics biodegradation and metabolism

## Reactions
* Trinitrotoluene => 4-Hydroxylamino-2,6-dinitrotoluene. Trinitrotoluene + 2 NADPH + 2 H+ <=> 4-Hydroxylamino-2,6-dinitrotoluene + 2 NADP+ + H2O (R08014, EC 1.-.-.-). Catalysed by N-ethylmaleimide reductase: IAG44_31075, IAG44_38120, IAG44_12815.
* 2,4-Diamino-6-nitrotoluene <=> 2,4-Diamino-6-hydroxylaminotoluene (R08034, EC 1.2.7.1). Catalysed by pyruvate ferredoxin oxidoreductase alpha subunit: porA (IAG44_01520); pyruvate ferredoxin oxidoreductase beta subunit: IAG44_01525; pyruvate ferredoxin oxidoreductase gamma subunit: IAG44_01515.
* Trinitrotoluene => 4-Hydroxylamino-2,6-dinitrotoluene. Trinitrotoluene + 2 NADH + 2 H+ <=> 4-Hydroxylamino-2,6-dinitrotoluene + 2 NAD+ + H2O (R08017, EC 1.-.-.-). Catalysed by N-ethylmaleimide reductase: IAG44_31075, IAG44_38120, IAG44_12815.
* Trinitrotoluene => 2-Hydroxylamino-4,6-dinitrotoluene. Trinitrotoluene + 2 NADH + 2 H+ <=> 2-Hydroxylamino-4,6-dinitrotoluene + 2 NAD+ + H2O (R08042, EC 1.-.-.-). Catalysed by N-ethylmaleimide reductase: IAG44_31075, IAG44_38120, IAG44_12815.

## Compounds on the reference map, across all species
4-Cresol; (S)-Methylmalonate semialdehyde; 2,4-Dinitrotoluene; 2,4-Diaminotoluene; Trinitrotoluene; 4-Hydroxylamino-2,6-dinitrotoluene; 2-Hydroxylamino-4,6-dinitrotoluene; 4-Amino-2,6-dinitrotoluene; 2-Amino-4,6-dinitrotoluene; 2,4-Diamino-6-nitrotoluene; 2,6-Diamino-4-nitrotoluene; 2-Amino-4-nitrotoluene; 2,4-Diamino-6-hydroxylaminotoluene; 2,4,6-Triaminotoluene; 2,4,6-Trihydroxytoluene; 2,4-Dihydroxylamino-6-nitrotoluene; 4-Amino-2-hydroxylamino-6-nitrotoluene; 4,4',6,6'-Tetranitro-2,2'-azoxytoluene; 2,4',6,6'-Tetranitro-2',4-azoxytoluene; 2,2',6,6'-Tetranitro-4,4'-azoxytoluene; 2-Amino-5-hydroxyl-4-hydroxylamino-6-nitrotoluene; 4-Acetamido-2-amino-6-nitrotoluene; 4-Methyl-5-nitrocatechol; 2-Hydroxy-5-methylquinone; 2,4,5-Trihydroxytoluene; cis,cis-2,4-Dihydroxy-5-methyl-6-oxo-2,4-hexadienoate; 4-Amino-2-nitrotoluene

## Related pathways
* Valine, leucine and isoleucine degradation; Toluene degradation
